One subsystem of Corynebacterium-Pseudopelargi (paromita98/RECONSTRUCTION-OF-GENOME-SCALE-METABOLIC-MODEL), a genome-scale metabolic model of Corynebacterium pseudopelargi: 8 reactions and 1 gene.

1. glutathione gamma-glutamylaminopeptidase, EC 3.4.19.13
   H2O + GSH → L-Glutamate + Cys-Gly  (cytosol)

2. L-Cysteine hydrogen-sulfide-lyase (deaminating; pyruvate-forming), EC 4.4.1.1, 4.2.1.15
   H2O + L-Cysteine → H+ + Pyruvate + NH3 + H2S  (cytosol)
   Genes: NZ_CP033898_1_538592_539713

3. L-Cystine L-Cysteine-lyase (deaminating), EC 4.4.1.1, 4.2.1.15
   H2O + L-Cystine ⇌ Pyruvate + NH3 + Thiocysteine  (cytosol)
   Genes: NZ_CP033898_1_538592_539713

4. Cystathionine L-homocysteine-lyase (deaminating), EC 4.4.1.13, 4.4.1.6, 4.4.1.8
   H2O + Cystathionine → Pyruvate + NH3 + Homocysteine  (cytosol)

5. Selenocystathionine L-homocysteine-lyase (deaminating), EC 4.4.1.13, 4.4.1.6, 4.4.1.8
   H2O + Selenocystathionine → Pyruvate + NH3 + Selenohomocysteine  (cytosol)

6. S-Alkyl-L-cysteine alkylthiol-lyase (deaminating), EC 4.4.1.13, 4.4.1.6, 4.4.1.8
   H2O + H+ + S-Alkyl-L-cysteine → Pyruvate + NH3 + Alkyl thiol  (cytosol)

7. RS-CH2-CH(NH3+)COO- thiol-lyase (deaminating), EC 4.4.1.13, 4.4.1.6, 4.4.1.8
   H2O + H+ + S-Aryl-L-cysteine → Pyruvate + NH3 + RSH  (cytosol)

8. L-cystathionine L-homocysteine-lyase (deaminating; pyruvate-forming), EC 4.4.1.13, 4.4.1.6, 4.4.1.8
   H2O + (2R)-2-azaniumyl-4-{[(2R)-2-azaniumyl-2-carboxylatoethyl]sulfanyl}butanoate → Pyruvate + NH3 + Homocysteine  (cytosol)

Subsystem: glutathione-mediated detoxification I